A KEGG organism pathway
Organism: Leptosomus discolor (cuckoo roller) (Eukaryotes > Animals > Birds > other Telluraves)
Genes are placed on KEGG's reference pathway by orthology. The organism may not use every step.

## Genes
- MRPS2 (104340342): 28S ribosomal protein S2, mitochondrial [K02967]
- MRPS5 (104354068): 28S ribosomal protein S5, mitochondrial [K02988]
- MRPS6 (104354235): 28S ribosomal protein S6, mitochondrial [K02990]
- MRPS7 (104352749): 28S ribosomal protein S7, mitochondrial [K02992]
- MRPS9 (104346360): 28S ribosomal protein S9, mitochondrial [K02996]
- MRPS10 (104342524): 28S ribosomal protein S10, mitochondrial [K02946]
- MRPS11 (104349144): 28S ribosomal protein S11, mitochondrial [K02948]
- MRPS14 (104341641): 28S ribosomal protein S14, mitochondrial [K02954]
- MRPS15 (104352379): 28S ribosomal protein S15, mitochondrial [K02956]
- MRPS17 (104346622): 28S ribosomal protein S17, mitochondrial [K02961]
- MRPS18A (104351590): 28S ribosomal protein S18a, mitochondrial [K02963]
- MRPS18C (104340461): 28S ribosomal protein S18c, mitochondrial [K02963]
- RPS2 (104345404): LOW QUALITY PROTEIN: 40S ribosomal protein S2 [K02981]
- RPS3A (104346957): 40S ribosomal protein S3a [K02984]
- RPS4X (104341129): 40S ribosomal protein S4 [K02987]
- RPS6 (104341495): 40S ribosomal protein S6 [K02991]
- RPS7 (104346563): 40S ribosomal protein S7 [K02993]
- RPS8 (104341484): 40S ribosomal protein S8 [K02995]
- RPS10 (104340573): 40S ribosomal protein S10 [K02947]
- RPS12 (104341089): 40S ribosomal protein S12 [K02951]
- RPS13 (104354814): 40S ribosomal protein S13 [K02953]
- RPS14 (104340949): 40S ribosomal protein S14 [K02955]
- RPS15 (104352368): 40S ribosomal protein S15 [K02958]
- RPS15A (104351836): 40S ribosomal protein S15a [K02957]
- RPS16 (104353877): 40S ribosomal protein S16 [K02960]
- RPS17 (104346136): 40S ribosomal protein S17 [K02962]
- RPS20 (104339842): 40S ribosomal protein S20 [K02969]
- RPS23 (104353982): 40S ribosomal protein S23 [K02973]
- RPS24 (104352413): 40S ribosomal protein S24 isoform X1 [K02974]
- RPS25 (104343850): 40S ribosomal protein S25 [K02975]
- RPS27A (104343493): ubiquitin-40S ribosomal protein S27a [K02977]
- RPSA (104353400): 40S ribosomal protein SA [K02998]
- MRPL1 (104340784): 39S ribosomal protein L1, mitochondrial [K02863]
- MRPL3 (104347953): 39S ribosomal protein L3, mitochondrial [K02906]
- MRPL13 (104343663): 39S ribosomal protein L13, mitochondrial [K02871]
- MRPL14 (104349958): 39S ribosomal protein L14, mitochondrial [K02874]
- MRPL15 (104350781): 39S ribosomal protein L15, mitochondrial [K02876]
- MRPL17 (104354777): 39S ribosomal protein L17, mitochondrial [K02879]
- MRPL18 (104341669): 39S ribosomal protein L18, mitochondrial [K02881]
- MRPL19 (104341274): 39S ribosomal protein L19, mitochondrial [K02884]
- MRPL20 (104340768): 39S ribosomal protein L20, mitochondrial [K02887]
- MRPL21 (104347772): 39S ribosomal protein L21, mitochondrial [K02888]
- MRPL22 (104349697): 39S ribosomal protein L22, mitochondrial isoform X1 [K02890]
- MRPL23 (104343466): 39S ribosomal protein L23, mitochondrial-like [K02892]
- MRPL27 (104342828): 39S ribosomal protein L27, mitochondrial [K02899]
- MRPL30 (104346947): 39S ribosomal protein L30, mitochondrial [K02907]
- MRPL32 (104352092): 39S ribosomal protein L32, mitochondrial [K02911]
- MRPL33 (104349421): LOW QUALITY PROTEIN: 39S ribosomal protein L33, mitochondrial [K02913]
- MRPL34 (104349605): LOW QUALITY PROTEIN: 39S ribosomal protein L34, mitochondrial [K02914]
- MRPL35 (104342055): 39S ribosomal protein L35, mitochondrial [K02916]
- RPL3 (104346761): 60S ribosomal protein L3 [K02925]
- RPL3L (104345403): 60S ribosomal protein L3-like [K02925]
- RPL4 (104339816): 60S ribosomal protein L4 [K02930]
- RPL5 (104354609): 60S ribosomal protein L5 [K02932]
- RPL6 (104340358): 60S ribosomal protein L6 [K02934]
- RPL7 (104343633): 60S ribosomal protein L7 [K02937]
- RPL7A (104340773): 60S ribosomal protein L7a [K02936]
- RPL8 (104344022): 60S ribosomal protein L8 [K02938]
- RPL9 (104341514): 60S ribosomal protein L9 [K02940]
- RPL10A (104353912): 60S ribosomal protein L10a [K02865]
- RPL11 (104351685): 60S ribosomal protein L11 [K02868]
- RPL12 (104354885): 60S ribosomal protein L12 [K02870]
- RPL14 (104347860): 60S ribosomal protein L14 [K02875]
- RPL15 (104354933): 60S ribosomal protein L15 [K02877]
- RPL18A (104340993): 60S ribosomal protein L18a [K02882]
- RPL21 (104345315): 60S ribosomal protein L21 [K02889]
- RPL22L1 (104341947): LOW QUALITY PROTEIN: 60S ribosomal protein L22-like 1 [K02891]
- RPL23A (104350570): LOW QUALITY PROTEIN: 60S ribosomal protein L23a [K02893]
- RSL24D1 (104351169): probable ribosome biogenesis protein RLP24 [K02896]
- RPL24 (104349522): 60S ribosomal protein L24 [K02896]
- RPL26L1 (104344778): 60S ribosomal protein L26-like 1 [K02898]
- RPL27 (104341404): 60S ribosomal protein L27 [K02901]
- RPL27A (104341161): 60S ribosomal protein L27a [K02900]
- RPL30 (104346331): 60S ribosomal protein L30 [K02908]
- RPL31 (104350719): 60S ribosomal protein L31 [K02910]
- RPL32 (104353943): 60S ribosomal protein L32 [K02912]
- RPL34 (104343317): 60S ribosomal protein L34 [K02915]
- RPL35 (104353146): 60S ribosomal protein L35 [K02918]
- RPL35A (104341827): 60S ribosomal protein L35a [K02917]
- RPL36 (104354423): 60S ribosomal protein L36 [K02920]
- RPL37 (104343595): 60S ribosomal protein L37 [K02922]
- UBA52 (104340429): ubiquitin [K02927]
- 104347842: 60S ribosomal protein L36a [K02929]
- RPLP0 (104345644): LOW QUALITY PROTEIN: 60S acidic ribosomal protein P0 [K02941]
- RPLP2 (104346142): LOW QUALITY PROTEIN: 60S acidic ribosomal protein P2-like [K02943]

Name of this pathway: Ribosome - Leptosomus discolor (cuckoo roller)
KEGG pathway ldi03010
Class: Genetic Information Processing > Translation
